MapMan bin: RNA processing > RNA 3'-end processing > mRNA polyadenylation > Cleavage and Polyadenylation Specificity Factor (CPSF) complex > component Pfs2/FY
Species: Oryza brachyantha
Database: MapMan bin assignment (PLAZA 5.0)
Identifier: 16.3.1.2.7
Parent bin: RNA processing > RNA 3'-end processing > mRNA polyadenylation > Cleavage and Polyadenylation Specificity Factor (CPSF) complex

Genes assigned to this bin (1):
- LOC102709526 (flowering time control protein FY)
